Organism: Lolium perenne
Source: MapMan bin assignment (PLAZA 5.0)

Genes assigned to this bin (3):
- V3.Lp_chr6_0G12154
- V3.Lp_chr7_0.1G1166
- V3.Lp_chr5_0G16332

MapMan bin: Vesicle trafficking > post-Golgi trafficking > coat protein recruiting > ARF-GTPase activation > class I ARF-GAP protein
Identifier: 22.3.2.3.1
Parent bin: Vesicle trafficking > post-Golgi trafficking > coat protein recruiting > ARF-GTPase activation
